One subsystem of EMBL GEMs Youngiibacter fragilis 232 1, a genome-scale metabolic model of Youngiibacter fragilis 232 1: 3 reactions and 1 gene.
The model file names no subsystems; reactions are grouped by the subsystem or pathway that their identifiers have in BiGG, VMH, KEGG or MetaCyc, so a group may be only a fragment of its pathway.

reaction | equation | compartment | EC | gene rule | PMID
Benzoylsuccinyl-CoA thiolase | CoA + 4 H+ + O-Succinylbenzoyl-CoA ⇌ Succinyl-CoA + Benzoyl-CoA | cytosol | - | - | -
Succinyl:benzoate CoA transferase | 4 H+ + Succinyl-CoA + Benzoate ⇌ Succinate + Benzoyl-CoA | cytosol | - | WP_023388067.1 | -
Succinyl:4-hydroxybenzoate CoA transferase | 4-Hydroxybenzoate + Succinyl-CoA ⇌ Succinate + 4 hydroxybenoyl CoA | cytosol | - | WP_023388067.1 | -

Subsystem: Aromatic Compound degradation